Pathway: Proteasome - Actinospongiicola halichondriae
KEGG pathway ahai03050
Organism: Actinospongiicola halichondriae (Prokaryotes > Bacteria > Actinomycetota > Actinospongiicola)
The steps and any description are KEGG's general ones. This genome's genes are matched to them by orthology.
Only part of this genome's gene assignments is listed here.
Class: Genetic Information Processing > Folding, sorting and degradation

[Genes]
* prcA (AB8619_08285): proteasome alpha subunit [K03432; EC 3.4.25.1]
* prcB (AB8619_08280): proteasome beta subunit [K03433; EC 3.4.25.1]
* arc (AB8619_08260): proteasome ATPase [K13527]
